EMBL GEMs Lysinimicrobium mangrovi NBRC 105856: Folate Metabolism
Organism: Lysinimicrobium mangrovi NBRC 105856
11 reactions and 8 genes.
The model file names no subsystems; reactions are grouped by the subsystem or pathway that their identifiers have in BiGG, VMH, KEGG or MetaCyc, so a group may be only a fragment of its pathway.

reaction | equation | compartment | EC | gene rule | PMID
AKP1: Alkaline phosphatase  Dihydroneopterin | 2-Amino-4-hydroxy-6-(erythro-1,2,3-trihydroxypropyl)dihydropteridine triphosphate + 3 H2O -> Dihydroneopterin + 2 H+ + 3 Phosphate | cytosol | 3.1.3.1 | WP_042213324.1 | -
FOLR2: Folate reductase | Nicotinamide adenine dinucleotide phosphate - reduced + Folate -> 7,8-Dihydrofolate + Nicotinamide adenine dinucleotide phosphate | cytosol | 1.5.1.3 | WP_042214304.1 | -
GCALDD: Glycolaldehyde dehydrogenase | Glycolaldehyde + H2O + Nicotinamide adenine dinucleotide -> Glycolate + 2 H+ + Nicotinamide adenine dinucleotide - reduced | cytosol | 1.2.1.21 | - | -
HPPK: 2-amino-4-hydroxy-6-hydroxymethyldihydropteridine diphosphokinase | ATP + 2 Amino 4 hydroxy 6 hydroxymethyl 7 8 dihydropteridine -> AMP + H+ + 2 Amino 4 hydroxy 6 hydroxymethyl 7 8 dihydropteridine diphosphate | cytosol | - | WP_052405620.1 | -
FOLD3: Dihydropteroate synthase | 4-Aminobenzoate + 2 Amino 4 hydroxy 6 hydroxymethyl 7 8 dihydropteridine diphosphate -> Dihydropteroate + Diphosphate | cytosol | 2.5.1.15 | WP_074789310.1 | -
FTHFD: Formyltetrahydrofolate deformylase | 10-Formyltetrahydrofolate + H2O -> Formate + H+ + 5,6,7,8-Tetrahydrofolate | cytosol | 3.5.1.10 | WP_042216249.1 | -
GLYCL: Glycine Cleavage System | Glycine + Nicotinamide adenine dinucleotide + 5,6,7,8-Tetrahydrofolate -> CO2 + 5,10-Methylenetetrahydrofolate + Nicotinamide adenine dinucleotide - reduced + Ammonium | cytosol | 2.1.2.10 | WP_042215523.1 | -
MTHFD: Methylenetetrahydrofolate dehydrogenase (NADP) | 5,10-Methylenetetrahydrofolate + Nicotinamide adenine dinucleotide phosphate <-> 5,10-Methenyltetrahydrofolate + Nicotinamide adenine dinucleotide phosphate - reduced | cytosol | 1.5.1.5 | WP_042216243.1 | -
MTHFC: Methenyltetrahydrofolate cyclohydrolase | H2O + 5,10-Methenyltetrahydrofolate <-> 10-Formyltetrahydrofolate + H+ | cytosol | 3.5.4.9 | WP_042216243.1 | -
MTHFD2i: Methylenetetrahydrofolate dehydrogenase  NAD | 5,10-Methylenetetrahydrofolate + Nicotinamide adenine dinucleotide -> 5,10-Methenyltetrahydrofolate + Nicotinamide adenine dinucleotide - reduced | cytosol | 1.5.1.15 | WP_042216243.1 | -
MTHFR3: 5 10 methylenetetrahydrofolatereductase  NADPH | 2 H+ + 5,10-Methylenetetrahydrofolate + Nicotinamide adenine dinucleotide phosphate - reduced -> 5-Methyltetrahydrofolate + Nicotinamide adenine dinucleotide phosphate | cytosol | 1.5.1.20 | WP_042215517.1 | -

Genes: WP_042213324.1, WP_074789310.1, WP_042214304.1, WP_042216249.1, WP_042215523.1, WP_052405620.1, WP_042216243.1, WP_042215517.1